Organism: Leptospira ryugenii. Proteins placed by automatic annotation (unreviewed entries).

Other members. Genes: guaA (LPTSP4_05180, A0A2P2DWJ5)

Pathway: GMP biosynthesis (purine metabolism) in Leptospira ryugenii.
